A KEGG organism pathway
Organism: Paenibacillus naphthalenovorans (Prokaryotes > Bacteria > Bacilli > Paenibacillus)
Projected from a reference pathway through KEGG orthologs, so not all of it need apply to this organism.

Reactions:
trans,trans-Farnesyl diphosphate => Presqualene diphosphate. 2 trans,trans-Farnesyl diphosphate <=> Diphosphate + Presqualene diphosphate (R00702, EC 2.5.1.21). Catalysed by farnesyl-diphosphate farnesyltransferase: IJ22_01770.
Presqualene diphosphate => Squalene. Presqualene diphosphate + NADPH + H+ <=> Diphosphate + Squalene + NADP+ (R02872, EC 2.5.1.21). Catalysed by farnesyl-diphosphate farnesyltransferase: IJ22_01770.

The pathway described above: Sesquiterpenoid and triterpenoid biosynthesis - Paenibacillus naphthalenovorans
KEGG pathway pnp00909
Class: Metabolism > Metabolism of terpenoids and polyketides
